# Degradation of flavonoids - Pseudomonas hygromyciniae
KEGG pathway phyg00946
Organism: Pseudomonas hygromyciniae (Prokaryotes > Bacteria > other Gammaproteobacteria > Pseudomonas)
Genes are placed on KEGG's reference pathway by orthology. The organism may not use every step.
Only part of this genome's gene assignments is listed here.
Class: Metabolism > Biosynthesis of other secondary metabolites

Reactions
Daidzin => Daidzein. Daidzin + H2O <=> Daidzein + beta-D-Glucose (R13051, EC 3.2.1.21). Catalysed by beta-glucosidase: bglX (JTY93_06330).
Genistin => Genistein. Genistin + H2O <=> Genistein + beta-D-Glucose (R13052, EC 3.2.1.21). Catalysed by beta-glucosidase: bglX.
Isoquercitrin => Quercetin. Isoquercitrin + H2O <=> Quercetin + beta-D-Glucose (R13065, EC 3.2.1.21). Catalysed by beta-glucosidase: bglX.
Naringenin 7-O-beta-D-glucoside => Naringenin. Naringenin 7-O-beta-D-glucoside + H2O <=> Naringenin + beta-D-Glucose (R13081, EC 3.2.1.21). Catalysed by beta-glucosidase: bglX.
